Organism: Arabidopsis thaliana
Source: MapMan bin assignment (MapMan store resource 532)

Genes assigned to this bin (3):
- AT2G28020 (mediator of RNA polymerase II transcription subunit)
- AT2G28230 (TATA-binding related factor (TRF) of subunit 20 of Mediator complex)
- AT4G09070 (TATA-binding related factor (TRF) of subunit 20 of Mediator complex)

MapMan bin: RNA biosynthesis > RNA polymerase II-dependent transcription > transcription co-activation > MEDIATOR complex > head module > component MED20
Identifier: 15.3.4.4.1.7
Parent bin: RNA biosynthesis > RNA polymerase II-dependent transcription > transcription co-activation > MEDIATOR complex > head module
